# Pantothenate and CoA biosynthesis - Ottowia oryzae
KEGG pathway otk00770
Organism: Ottowia oryzae (Prokaryotes > Bacteria > Betaproteobacteria > Ottowia)
Derived from the reference map by orthology, which does not show that the pathway is active here.
Class: Metabolism > Metabolism of cofactors and vitamins

Coenzyme A biosynthesis, pantothenate => CoA (module M00120, complete in this genome):
1. Pantothenate => D-4'-Phosphopantothenate. ATP + Pantothenate <=> ADP + D-4'-Phosphopantothenate (R03018, EC 2.7.1.33). Catalysed by type III pantothenate kinase: C6570_00950.
2. D-4'-Phosphopantothenate => (R)-4'-Phosphopantothenoyl-L-cysteine. CTP + D-4'-Phosphopantothenate + L-Cysteine <=> CMP + Diphosphate + (R)-4'-Phosphopantothenoyl-L-cysteine (R04231, EC 6.3.2.5). Catalysed by phosphopantothenoylcysteine decarboxylase / phosphopantothenate---cysteine ligase: coaBC (C6570_12500).
3. (R)-4'-Phosphopantothenoyl-L-cysteine => Pantetheine 4'-phosphate. (R)-4'-Phosphopantothenoyl-L-cysteine <=> Pantetheine 4'-phosphate + CO2 (R03269, EC 4.1.1.36). Catalysed by phosphopantothenoylcysteine decarboxylase / phosphopantothenate---cysteine ligase: coaBC.
4. Pantetheine 4'-phosphate <=> Dephospho-CoA. ATP + Pantetheine 4'-phosphate <=> Diphosphate + Dephospho-CoA (R03035, EC 2.7.7.3). Catalysed by pantetheine-phosphate adenylyltransferase: C6570_08245.
5. Dephospho-CoA => CoA. ATP + Dephospho-CoA <=> ADP + CoA (R00130, EC 2.7.1.24). Catalysed by dephospho-CoA kinase: C6570_17510.

Pantothenate biosynthesis, valine/L-aspartate => pantothenate (module M00119, partly present):
1. L-Valine <=> 3-Methyl-2-oxobutanoic acid. L-Valine + 2-Oxoglutarate <=> 3-Methyl-2-oxobutanoic acid + L-Glutamate (R01214, EC 2.6.1.42). Catalysed by branched-chain amino acid aminotransferase: C6570_02020.
2. 3-Methyl-2-oxobutanoic acid => 2-Dehydropantoate. 5,10-Methylenetetrahydrofolate + 3-Methyl-2-oxobutanoic acid + H2O <=> Tetrahydrofolate + 2-Dehydropantoate (R01226, EC 2.1.2.11). Catalysed by 3-methyl-2-oxobutanoate hydroxymethyltransferase: panB (C6570_16575).
3. 2-Dehydropantoate <=> (R)-Pantoate. (R)-Pantoate + NADP+ <=> 2-Dehydropantoate + NADPH + H+ (R02472, EC 1.1.1.169). Catalysed by 2-dehydropantoate 2-reductase: C6570_01885.
4. New starting compound: L-Aspartate => beta-Alanine. Reaction R00489. No gene is listed for this step.
5. (R)-Pantoate + beta-Alanine => Pantothenate. ATP + (R)-Pantoate + beta-Alanine <=> AMP + Diphosphate + Pantothenate (R02473, EC 6.3.2.1). Catalysed by pantoate--beta-alanine ligase: C6570_16585.

Further reactions:
- 3-Aminopropanal => beta-Alanine. 3-Aminopropanal + NAD+ + H2O <=> beta-Alanine + NADH + H+ (R00904, EC 1.2.1.3). Catalysed by aldehyde dehydrogenase (NAD+): C6570_08105, C6570_14440.
- CoA + Apo-[acyl-carrier protein] => Acyl-carrier protein + Adenosine 3',5'-bisphosphate. CoA + Apo-[acyl-carrier protein] <=> Adenosine 3',5'-bisphosphate + Acyl-carrier protein (R01625, EC 2.7.8.7, 2.7.8.-). Catalysed by holo-[acyl-carrier protein] synthase: C6570_13270; 4'-phosphopantetheinyl transferase: C6570_03905.
- Pyruvate => (S)-2-Acetolactate. (S)-2-Acetolactate + CO2 <=> 2 Pyruvate (R00226, EC 2.2.1.6). Catalysed by acetolactate synthase I/II/III large subunit: C6570_07080, C6570_08620, ilvB (C6570_10305); acetolactate synthase I/III small subunit: C6570_10310.
- (S)-2-Acetolactate => (R)-2,3-Dihydroxy-3-methylbutanoate. (R)-2,3-Dihydroxy-3-methylbutanoate + NADP+ <=> (S)-2-Acetolactate + NADPH + H+ (R04439, EC 1.1.1.86). Catalysed by ketol-acid reductoisomerase: C6570_10315.
- (R)-2,3-Dihydroxy-3-methylbutanoate => 3-Methyl-2-oxobutanoic acid. (R)-2,3-Dihydroxy-3-methylbutanoate <=> 3-Methyl-2-oxobutanoic acid + H2O (R04441, EC 4.2.1.9). Catalysed by dihydroxy-acid dehydratase: C6570_08950.
- 3-Ureidopropionate => beta-Alanine. 3-Ureidopropionate + H2O <=> beta-Alanine + CO2 + Ammonia (R00905, EC 3.5.1.6). Catalysed by beta-ureidopropionase / N-carbamoyl-L-amino-acid hydrolase: C6570_06245, uraD (C6570_12895).
- Pantetheine => Pantetheine 4'-phosphate. ATP + Pantetheine <=> ADP + Pantetheine 4'-phosphate (R02971, EC 2.7.1.33). Catalysed by type III pantothenate kinase: C6570_00950.
- N-((R)-Pantothenoyl)-L-cysteine => (R)-4'-Phosphopantothenoyl-L-cysteine. ATP + N-((R)-Pantothenoyl)-L-cysteine <=> ADP + (R)-4'-Phosphopantothenoyl-L-cysteine (R04391, EC 2.7.1.33). Catalysed by type III pantothenate kinase: C6570_00950.

Modules complete in this genome:
- Valine/isoleucine biosynthesis, pyruvate => valine / 2-oxobutanoate => isoleucine (M00019)
- Coenzyme A biosynthesis, pantothenate => CoA (M00120)
